Organism: Pelodictyon phaeoclathratiforme BU-1. Proteins placed by automatic annotation (unreviewed entries).

Sub-pathway: cob(II)yrinate a,c-diamide from sirohydrochlorin (anaerobic route)
Step 10 of 10: cobyrinate a,c-diamide synthase (glutamine-hydrolyzing) (EC 6.3.5.11). Genes: cbiA (Ppha_1761, B4SBD9)
  cob(II)yrinate + 2 L-glutamine + 2 ATP + 2 H2O = cob(II)yrinate a,c diamide + 2 L-glutamate + 2 ADP + 2 phosphate + 2 H(+) [RHEA:26289]

Sub-pathway: adenosylcobalamin from cob(II)yrinate a,c-diamide
Step 5 of 7: adenosylcobinamide-phosphate guanylyltransferase (EC 2.7.7.62); adenosylcobinamide kinase (EC 2.7.1.156). Genes: Ppha_1293 (B4SH91)
  adenosylcob(III)inamide phosphate + GTP + H(+) = adenosylcob(III)inamide-GDP + diphosphate [RHEA:22712]
  adenosylcob(III)inamide + ATP = adenosylcob(III)inamide phosphate + ADP + H(+) [RHEA:15769]
  adenosylcob(III)inamide + GTP = adenosylcob(III)inamide phosphate + GDP + H(+) [RHEA:15765]

Not placed at a step:
Member: threonine-phosphate decarboxylase (EC 4.1.1.81). Genes: Ppha_1265 (B4SH63)
  O-phospho-L-threonine + H(+) = (R)-1-aminopropan-2-yl phosphate + CO2 [RHEA:11492]
Other members. Genes: cobD (Ppha_1266, B4SH64)

Pathway: adenosylcobalamin biosynthesis (cofactor biosynthesis) in Pelodictyon phaeoclathratiforme BU-1.
